A KEGG organism pathway
Organism: Cricetulus griseus (Chinese hamster) (Eukaryotes > Animals > Mammals > Rodents)
Derived from the reference map by orthology, which does not show that the pathway is active here.

## Interactions and regulation (reference wiring, genes placed by orthology)
  Key: -> activation, -| inhibition, => induced expression, =| repressed expression, --- binding, -+- dissociation, ..> indirect effect, -/- lost interaction, ... state change.
  Gstp1/100757534 [GSTP] -/- 2-Amino-1-methyl-6-phenylimidazo[4,5-b]pyridine
  Cdkn1b -/- the complex of Cdk2 + Ccne1/Ccne2
  the complex of Cdk2 + Ccne1/Ccne2 phosphorylates Rb1
  Pten -/- Phosphatidylinositol-3,4,5-trisphosphate
  Nkx3-1 -/- Akt3/Akt2/Akt1
  Akt3/Akt2/Akt1 -> Mdm2; Chuk/Ikbkb/Ikbkg; Mtor (phosphorylation)
  Akt3/Akt2/Akt1 -| Casp9/103160479 [CASP9]/113833881 [CASP9]; Bad; Foxo1; Cdkn1a; Cdkn1b; Gsk3b (phosphorylation)
  Chuk/Ikbkb/Ikbkg phosphorylates Nfkbia
  Mdm2 -| Tp53
  Gsk3b -| Atf4 group (Atf4, Creb1, Creb5, Creb3l1, Creb3l4, Creb3l2, Creb3, Creb3l3); Ctnnb1 (phosphorylation)
  Atf4 group -| Ep300/100770451 [EP300]
  Ep300/100770451 [EP300] -/- Tp53
  Ctnnb1 -| Ep300/100770451 [EP300]
  Ctnnb1 -> Tcf7 group (Tcf7, Tcf7l1, Tcf7l2, Lef1)
  Tcf7 group => Ccnd1
  E2f1/E2f2/E2f3 -+- Rb1
  Egf group (Egf, Pdgfa, Pdgfb, Ins, Pdgfd, Pdgfc, Igf1, Tgfa) -> Egfr group (Egfr, Fgfr1, Pdgfra, Erbb2, Insrr, Igf1r, Pdgfrb, Fgfr2)
  Egfr group -> Pik3ca group (Pik3ca, Pik3cb, Pik3cd, Pik3r1, Pik3r2, 100774067 [PIK3R1_2_3]); Grb2
  Pik3ca group -> Pdpk1; Akt3/Akt2/Akt1 via Phosphatidylinositol-3,4,5-trisphosphate
  Pdpk1 -> Akt3/Akt2/Akt1 (phosphorylation)
  Grb2 -> Sos1/Sos2
  Sos1/Sos2 -> Hras group (Hras, Kras, Nras, 100771078 [KRAS], 113837633 [KRAS], 113837935 [KRAS], 113837956 [KRAS], 113837960 [KRAS], 113838098 [KRAS], 113838146 [KRAS], 113838228 [KRAS], 113838326 [KRAS], 113838417 [KRAS], 113838488 [KRAS], 113838583 [KRAS], 113838653 [KRAS], 113838676 [KRAS], 113838679 [KRAS], 113838692 [KRAS], 113838722 [KRAS], 113838746 [KRAS], 113838796 [KRAS], 113838818 [KRAS], 113838871 [KRAS], 113838872 [KRAS], 113838876 [KRAS], 113838892 [KRAS], 113838898 [KRAS], 113838914 [KRAS], 113838921 [KRAS], 113838942 [KRAS], 113838943 [KRAS], 113839007 [KRAS], 113839011 [KRAS], 113839127 [KRAS], 118239746 [KRAS], 118239767 [KRAS], 118239768 [KRAS], 118239770 [KRAS], 118239801 [KRAS], 118239825 [KRAS])
  Hras group -> Braf/Raf1/Araf
  Braf/Raf1/Araf -> Map2k1 group (Map2k1, Map2k2, 103158537 [MAP2K1], 113835540 [MAP2K1]) (phosphorylation)
  Map2k1 group -> Mapk3/Mapk1 (phosphorylation)
  Mapk3/Mapk1 ..> Ar
  Nfkb1/Rela -+- Nfkbia
  Nfkb1/Rela => Bcl2
  Dihydrotestosterone -> the complex of Ar + Hsp90aa1/Hsp90b1
  the complex of Ar + Hsp90aa1/Hsp90b1 -> Ar
  Testosterone -> the complex of Ar + Hsp90aa1/Hsp90b1
  Progesterone/Flutamide/Estradiol-17beta -> the complex of Ar + Hsp90aa1/Hsp90b1

## Genes
  Pik3ca (100689251): phosphatidylinositol 4,5-bisphosphate 3-kinase catalytic subunit alpha isoform isoform X1 [K00922; EC 2.7.1.153]
  Pik3cb (100689252): phosphatidylinositol 4,5-bisphosphate 3-kinase catalytic subunit beta isoform isoform X2 [K00922; EC 2.7.1.153]
  Pik3cd (100769225): phosphatidylinositol 4,5-bisphosphate 3-kinase catalytic subunit delta isoform isoform X2 [K00922; EC 2.7.1.153]
  Pten (100764294): phosphatidylinositol 3,4,5-trisphosphate 3-phosphatase and dual-specificity protein phosphatase PTEN isoform X3 [K01110; EC 3.1.3.16, 3.1.3.48, 3.1.3.67]
  Plat (100750775): tissue-type plasminogen activator [K01343; EC 3.4.21.68]
  Plau (100759384): urokinase-type plasminogen activator [K01348; EC 3.4.21.73]
  Mmp3 (100754565): stromelysin-1 isoform X2 [K01394; EC 3.4.24.17]
  Mmp9 (100770707): matrix metalloproteinase-9 [K01403; EC 3.4.24.35]
  Ctnnb1 (100773307): catenin beta-1 [K02105]
  Bad (100760426): bcl2-associated agonist of cell death isoform X2 [K02158]
  Bcl2 (100774873): apoptosis regulator Bcl-2 isoform X3 [K02161]
  Cdk2 (100689039): cyclin-dependent kinase 2 [K02206; EC 2.7.11.22]
  Nfkb1 (100770607): nuclear factor NF-kappa-B p105 subunit isoform X3 [K02580]
  Tcf7 (100757390): transcription factor 7 isoform X2 [K02620]
  Pik3r1 (100750761): phosphatidylinositol 3-kinase regulatory subunit alpha isoform X1 [K02649]
  Pik3r2 (100771181): phosphatidylinositol 3-kinase regulatory subunit beta isoform X2 [K02649]
  100774067: phosphatidylinositol 3-kinase regulatory subunit gamma isoform X1 [K02649]
  Hras (100773737): GTPase HRas isoform X2 [K02833]
  Gsk3b (100760865): glycogen synthase kinase-3 beta isoform X7 [K03083; EC 2.7.11.26]
  Sos1 (100757521): son of sevenless homolog 1 isoform X2 [K03099]
  Sos2 (100769325): son of sevenless homolog 2 isoform X3 [K03099]
  Hsp90aa1 (100689397): heat shock protein HSP 90-alpha [K04079]
  Egf (100763146): pro-epidermal growth factor isoform X2 [K04357]
  Pdgfa (100771503): platelet-derived growth factor subunit A isoform X2 [K04359]
  Egfr (100774580): epidermal growth factor receptor isoform X1 [K04361; EC 2.7.10.1]
  Fgfr1 (100773586): fibroblast growth factor receptor 1 isoform X1 [K04362; EC 2.7.10.1]
  Pdgfra (100760258): platelet-derived growth factor receptor alpha precursor [K04363; EC 2.7.10.1]
  Grb2 (100769627): growth factor receptor-bound protein 2 isoform X1 [K04364]
  Braf (100771486): LOW QUALITY PROTEIN: serine/threonine-protein kinase B-raf isoform X6 [K04365; EC 2.7.11.1]
  Raf1 (100769018): RAF proto-oncogene serine/threonine-protein kinase [K04366; EC 2.7.11.1]
  Map2k1 (100689403): dual specificity mitogen-activated protein kinase kinase 1 [K04368; EC 2.7.12.2]
  103158537: Unknown dual specificity mitogen-activated protein kinase kinase 1-like isoform X2 [K04368; EC 2.7.12.2]
  113835540: dual specificity mitogen-activated protein kinase kinase 1-like isoform X1 [K04368; EC 2.7.12.2]
  Map2k2 (100774204): dual specificity mitogen-activated protein kinase kinase 2 isoform X2 [K04369; EC 2.7.12.2]
  Mapk3 (100753149): mitogen-activated protein kinase 3 isoform X2 [K04371; EC 2.7.11.24]
  Mapk1 (100759514): mitogen-activated protein kinase 1 isoform X2 [K04371; EC 2.7.11.24]
  Atf4 (100689386): cyclic AMP-dependent transcription factor ATF-4 [K04374]
  Il1r2 (100759030): interleukin-1 receptor type 2 [K04387]
  Casp9 (100689370): caspase-9 [K04399; EC 3.4.22.62]
  103160479: caspase-9-like [K04399; EC 3.4.22.62]
  113833881: caspase-9-like [K04399; EC 3.4.22.62]
  Tp53 (100682525): cellular tumor antigen p53 [K04451]
  Akt3 (100752454): RAC-gamma serine/threonine-protein kinase [K04456; EC 2.7.11.1]
  Akt2 (100768351): RAC-beta serine/threonine-protein kinase isoform X2 [K04456; EC 2.7.11.1]
  Akt1 (100769460): RAC-alpha serine/threonine-protein kinase isoform X2 [K04456; EC 2.7.11.1]
  Chuk (100754432): inhibitor of nuclear factor kappa-B kinase subunit alpha isoform X5 [K04467; EC 2.7.11.10]
  Tcf7l1 (100753225): transcription factor 7-like 1 isoform X2 [K04490]
  Tcf7l2 (100758400): transcription factor 7-like 2 isoform X33 [K04491]
  Lef1 (100761200): lymphoid enhancer-binding factor 1 isoform X3 [K04492]
  Ep300 (100762260): histone acetyltransferase p300 [K04498; EC 2.3.1.48]
  100770451: histone lysine acetyltransferase CREBBP isoform X3 [K04498; EC 2.3.1.48]
  Ccnd1 (100689063): G1/S-specific cyclin-D1 [K04503]
  Ins (100760716): insulin [K04526]
  Grm1 (100751598): metabotropic glutamate receptor 1 isoform X2 [K04603]
  100763614: metabotropic glutamate receptor 5 isoform X2 [K04604]
  Nfkbia (100754153): NF-kappa-B inhibitor alpha isoform X2 [K04734]
  Rela (100763542): transcription factor p65 isoform X4 [K04735]
  Erbb2 (100759983): receptor tyrosine-protein kinase erbB-2 isoform X1 [K05083; EC 2.7.10.1]
  Insrr (100750978): insulin receptor-related protein isoform X2 [K05086; EC 2.7.10.1]
  Igf1r (100768531): insulin-like growth factor 1 receptor isoform X2 [K05087; EC 2.7.10.1]
  Pdgfrb (100764374): platelet-derived growth factor receptor beta isoform X2 [K05089; EC 2.7.10.1]
  Fgfr2 (100763455): fibroblast growth factor receptor 2 isoform X4 [K05093; EC 2.7.10.1]
  Pdgfd (100756952): platelet-derived growth factor D isoform X2 [K05450]
  Pdgfc (100765334): platelet-derived growth factor C [K05450]
  Igf1 (100751642): insulin-like growth factor I isoform X1 [K05459]
  Creb1 (100761582): cyclic AMP-responsive element-binding protein 1 isoform X1 [K05870]
  Pdpk1 (100772477): 3-phosphoinositide-dependent protein kinase 1 isoform X2 [K06276; EC 2.7.11.1]
  Rb1 (100752928): LOW QUALITY PROTEIN: retinoblastoma-associated protein isoform X2 [K06618]
  E2f3 (100754647): transcription factor E2F3 isoform X1 [K06620]
  Cdkn1b (100689401): cyclin-dependent kinase inhibitor 1B [K06624]
  Cdkn1a (103160601): cyclin-dependent kinase inhibitor 1 isoform X2 [K06625]
  Ccne1 (100753358): G1/S-specific cyclin-E1 isoform X2 [K06626]
  Ccne2 (100760464): G1/S-specific cyclin-E2 isoform X3 [K06626]
  Mdm2 (100770120): E3 ubiquitin-protein ligase Mdm2 isoform X3 [K06643; EC 2.3.2.27]
  Foxo1 (100768647): forkhead box protein O1 isoform X2 [K07201]
  Mtor (100755421): serine/threonine-protein kinase mTOR [K07203; EC 2.7.11.1]
  Ikbkb (100750488): inhibitor of nuclear factor kappa-B kinase subunit beta isoform X1 [K07209; EC 2.7.11.10]
  Ikbkg (100759762): NF-kappa-B essential modulator isoform X6 [K07210]
  Kras (100763178): GTPase KRas isoform X4 [K07827]
  100771078: Unknown GTPase KRas-like isoform X2 [K07827]
  113837633: Unknown GTPase KRas-like isoform X1 [K07827]
  113837935: Unknown GTPase KRas-like isoform X2 [K07827]
  113837956: Unknown GTPase KRas-like [K07827]
  113837960: Unknown GTPase KRas-like [K07827]
  113838098: Unknown GTPase KRas-like [K07827]
  113838146: Unknown GTPase KRas-like isoform X1 [K07827]
  113838228: Unknown GTPase KRas-like isoform X1 [K07827]
  113838326: Unknown GTPase KRas-like [K07827]
  113838417: Unknown GTPase KRas-like isoform X1 [K07827]
  113838488: Unknown GTPase KRas-like [K07827]
  113838583: Unknown GTPase KRas-like isoform X1 [K07827]
  113838653: Unknown GTPase KRas-like isoform X2 [K07827]
  113838676: Unknown GTPase KRas-like [K07827]
  113838679: Unknown GTPase KRas-like isoform X1 [K07827]
  113838692: Unknown GTPase KRas-like [K07827]
  113838722: Unknown GTPase KRas-like isoform X1 [K07827]
  113838746: Unknown GTPase KRas-like [K07827]
  113838796: Unknown GTPase KRas-like isoform X1 [K07827]
  113838818: Unknown GTPase KRas-like [K07827]
  113838871: Unknown GTPase KRas-like [K07827]
  113838872: Unknown GTPase KRas-like [K07827]
  113838876: Unknown GTPase KRas-like [K07827]
  113838892: Unknown GTPase KRas-like [K07827]
  113838898: Unknown GTPase KRas-like [K07827]
  113838914: Unknown GTPase KRas-like [K07827]
  113838921: Unknown GTPase KRas-like [K07827]
  113838942: Unknown GTPase KRas-like isoform X1 [K07827]
  113838943: Unknown GTPase KRas-like isoform X1 [K07827]
  113839007: Unknown GTPase HRas-like isoform X1 [K07827]
  113839011: Unknown GTPase KRas-like [K07827]
  113839127: Unknown GTPase KRas-like [K07827]
  118239746: Unknown GTPase KRas-like isoform X1 [K07827]
  118239767: Unknown GTPase KRas-like isoform X1 [K07827]
  118239768: Unknown GTPase KRas-like [K07827]
  118239770: Unknown GTPase KRas-like [K07827]
  118239801: Unknown GTPase KRas-like [K07827]
  118239825: Unknown GTPase KRas-like isoform X1 [K07827]
  Nras (100757614): GTPase NRas [K07828]
  Ar (100752675): androgen receptor isoform X3 [K08557]
  Tgfa (100754730): LOW QUALITY PROTEIN: protransforming growth factor alpha isoform X2 [K08774]
  Araf (100751432): serine/threonine-protein kinase A-Raf isoform X5 [K08845; EC 2.7.11.1]
  Creb5 (100764159): cyclic AMP-responsive element-binding protein 5 [K09047]
  Creb3l1 (100762192): cyclic AMP-responsive element-binding protein 3-like protein 1 isoform X2 [K09048]
  Creb3l4 (100766300): cyclic AMP-responsive element-binding protein 3-like protein 4 isoform X1 [K09048]
  Creb3l2 (100771872): cyclic AMP-responsive element-binding protein 3-like protein 2 isoform X2 [K09048]
  Creb3 (100772940): cyclic AMP-responsive element-binding protein 3 [K09048]
  Creb3l3 (100774488): cyclic AMP-responsive element-binding protein 3-like protein 3 isoform X1 [K09048]
  Zeb1 (100762046): zinc finger E-box-binding homeobox 1 isoform X2 [K09299]
  Nkx3-1 (100752275): homeobox protein Nkx-3.1 isoform X2 [K09348]
  E2f2 (100754522): transcription factor E2F2 isoform X2 [K09389]
  Erg (100764178): transcriptional regulator ERG isoform X2 [K09435]
  Hsp90b1 (100773331): endoplasmin [K09487]
  Tmprss2 (100764056): transmembrane protease serine 2 [K09633; EC 3.4.21.122]
  Srd5a2 (100766917): 3-oxo-5-alpha-steroid 4-dehydrogenase 2 isoform X2 [K12344; EC 1.3.1.22]
  Folr1 (100689330): folate receptor alpha precursor [K13649]
  100768684: glutamate carboxypeptidase 2 isoform X1 [K14592; EC 3.4.17.21]
  Slc19a1 (100689407): reduced folate transporter [K14609]
  Slc46a1 (100757832): proton-coupled folate transporter [K14613]
  Etv5 (100756646): ETS translocation variant 5 isoform X1 [K15593]
  Spint1 (100761602): kunitz-type protease inhibitor 1 [K15619]
  Pdgfb (100774990): platelet-derived growth factor subunit B isoform X2 [K17386]
  E2f1 (100758556): LOW QUALITY PROTEIN: transcription factor E2F1 isoform X2 [K17454]
  Gstp1 (100689311): glutathione S-transferase P 1 [K23790; EC 2.5.1.18]
  100757534: glutathione S-transferase P 2 isoform X1 [K23790; EC 2.5.1.18]

This pathway is Prostate cancer - Cricetulus griseus (Chinese hamster).
KEGG pathway cge05215
Class: Human Diseases > Cancer: specific types

Prostate cancer constitutes a major health problem in Western countries. It is the most frequently diagnosed cancer among men and the second leading cause of male cancer deaths. The identification of key molecular alterations in prostate-cancer cells implicates carcinogen defenses (GSTP1), growth-factor-signaling pathways (NKX3.1, PTEN, and p27), and androgens (AR) as critical determinants of the phenotype of prostate-cancer cells. Glutathione S-transferases (GSTP1) are detoxifying enzymes. Cells of prostatic intraepithelial neoplasia, devoid of GSTP1, undergo genomic damage mediated by carcinogens. NKX3.1, PTEN, and p27 regulate the growth and survival of prostate cells in the normal prostate. Inadequate levels of PTEN and NKX3.1 lead to a reduction in p27 levels and to increased proliferation and decreased apoptosis. Androgen receptor (AR) is a transcription factor that is normally activated by its androgen ligand. During androgen withdrawal therapy, the AR signal transduction pathway also could be activated by amplification of the AR gene, by AR gene mutations, or by altered activity of AR coactivators. Through these mechanisms, tumor cells lead to the emergence of androgen-independent prostate cancer.
